Organism: Daucus carota
Source: MapMan bin assignment (PLAZA 5.0)

Genes assigned to this bin (1):
- DCAR_031567

MapMan bin: Solute transport > carrier-mediated transport > ZIP family > metal cation transporter (ZTP)
Identifier: 24.2.11.4
Parent bin: Solute transport > carrier-mediated transport > ZIP family
